# fosinopril pharmacokinetics pathway

Organism: Sus scrofa
Source: Rat Genome Database Pathway Ontology annotations
Evidence codes: ISO sequence orthology

The pathway of processing - absorption, distribution, metabolism or elimination - of fosinopril, an ACE inhibitor. Genetic variations can result in changes in the availability of the drug.

Genes annotated directly (1):
- ACE (angiotensin I converting enzyme): ISO from SMPDB

Identifier: PW:0002023
Parent terms: is a fosinopril drug pathway
